Organism: Alligator mississippiensis. Proteins placed by automatic annotation (unreviewed entries).

Member: diphthine--ammonia ligase (EC 6.3.1.14). Genes: DPH6 (Y1Q_0004410, A0A151MW79)
  diphthine-[translation elongation factor 2] + NH4(+) + ATP = diphthamide-[translation elongation factor 2] + AMP + diphosphate + H(+) [RHEA:19753]
Member: diphthine methyl ester synthase (EC 2.1.1.314). Genes: DPH5 (Y1Q_0007464, A0A151M4S2)
  2-[(3S)-amino-3-carboxypropyl]-L-histidyl-[translation elongation factor 2] + 4 S-adenosyl-L-methionine = diphthine methyl ester-[translation elongation factor 2] + 4 S-adenosyl-L-homocysteine + 3 H(+) [RHEA:42652]
Other members. Genes: DPH2 (Y1Q_0019026, A0A151NDN5)

Pathway: peptidyl-diphthamide biosynthesis (protein modification) in Alligator mississippiensis.
